Nitrate reduction (assimilation) in Talaromyces rugulosus

Class: Nitrogen metabolism. Proteins placed by automatic annotation (unreviewed entries).

Member: nitrite reductase [NAD(P)H] (EC 1.7.1.4); nitrite reductase (NADH) (EC 1.7.1.15). Genes: TRUGW13939_09493 (A0A7H8R7H2)
  NH4(+) + 3 NAD(+) + 2 H2O = nitrite + 3 NADH + 5 H(+) [RHEA:24628]
  NH4(+) + 3 NADP(+) + 2 H2O = nitrite + 3 NADPH + 5 H(+) [RHEA:24632]
